Purine nucleoside salvage in Luteibacter rhizovicinus DSM 16549

Class: Purine metabolism. Proteins placed by automatic annotation (unreviewed entries).

Member: S-methyl-5'-thioinosine phosphorylase (EC 2.4.2.44). Genes: BJI69_16210 (A0A0G9HFG8)
  S-methyl-5'-thioinosine + phosphate = 5-(methylsulfanyl)-alpha-D-ribose 1-phosphate + hypoxanthine [RHEA:30643]
